PTPN9: predicted functional interactions
Reactome functional interaction network. Organism: Homo sapiens.

PTPN9 has a predicted functional interaction (classifier score) with PTPN7 (0.92), PTPRA (0.92), PTPRS (0.90).